Glycerophospholipid metabolism in Sphingobacterium spiritivorum ATCC 33861
Subsystem of EMBL GEMs Sphingobacterium spiritivorum ATCC 33861, a genome-scale metabolic model of Sphingobacterium spiritivorum ATCC 33861. It holds 121 reactions and 15 genes.
The model file names no subsystems; reactions are grouped by the subsystem or pathway that their identifiers have in BiGG, VMH, KEGG or MetaCyc, so a group may be only a fragment of its pathway.

1. 2-acyl-glycerophospho-glycerol acyltransferase (n-C16:1)
   2-Acyl-sn-glycero-3-phosphoglycerol (n-C16:1) + ATP + Hexadecenoate (n-C16:1) → AMP + Phosphatidylglycerol (dihexadec-9-enoyl, n-C16:1) + Diphosphate  (cytosol)

2. 2-acyl-glycerophospho-glycerol acyltransferase (n-C18:0)
   2-Acyl-sn-glycero-3-phosphoglycerol (n-C18:0) + ATP + Octadecanoate (n-C18:0) → AMP + Phosphatidylglycerol (dioctadecanoyl, n-C18:0) + Diphosphate  (cytosol)

3. 2-acyl-glycerophospho-glycerol acyltransferase (n-C18:1)
   2-Acyl-sn-glycero-3-phosphoglycerol (n-C18:1) + ATP + Octadecenoate (n-C18:1) → AMP + Phosphatidylglycerol (dioctadec-11-enoyl, n-C18:1) + Diphosphate  (cytosol)

4. Acyl-(acyl carrier protein):phosphate acyltransferase (C12:0)
   Dodecanoyl-ACP (n-C12:0ACP) + H+ + Phosphate → Acyl carrier protein + Dodecanoly-phosphate (n-C12:0)  (cytosol)
   Genes: plsX [WP_002992759_1]

5. Acyl-phosphate:glycerol-3-phosphate acyltransferase (C12:0)
   Dodecanoly-phosphate (n-C12:0) + Glycerol 3-phosphate → 1-dodecanoyl-sn-glycerol 3-phosphate + H+ + Phosphate  (cytosol)
   Genes: plsY [WP_003001465_1]

6. 1-tetradecanoyl-sn-glycerol 3-phosphate O-acyltransferase (n-C12:0), EC 2.3.1.51
   1-dodecanoyl-sn-glycerol 3-phosphate + Dodecanoyl-ACP (n-C12:0ACP) → Acyl carrier protein + 1,2-didodecanoyl-sn-glycerol 3-phosphate  (cytosol)
   Genes: I6J01_RS11995 [WP_002996700_1]

7. CDP-diacylglycerol synthetase (n-C12:0), EC 2.7.7.41
   CTP + H+ + 1,2-didodecanoyl-sn-glycerol 3-phosphate → CDP-1,2-didodecanoylglycerol + Diphosphate  (cytosol)
   Genes: WP_002998349.1 or I6J01_RS04995 [WP_003000404_1]

8. Phosphatidylglycerol synthase (n-C12:0), EC 2.7.8.5
   CDP-1,2-didodecanoylglycerol + Glycerol 3-phosphate → CMP + H+ + Phosphatidylglycerophosphate (didodecanoyl, n-C12:0)  (cytosol)
   Genes: I6J01_RS00545 [WP_002994070_1] or I6J01_RS08490 [WP_002998350_1]

9. Phosphatidylglycerol phosphate phosphatase (n-C14:0), EC 3.1.3.27
   H2O + Phosphatidylglycerophosphate (didodecanoyl, n-C12:0) → Phosphatidylglycerol (didodecanoyl, n-C12:0) + Phosphate  (cytosol)

10. Phosphatidylserine syntase (n-C12:0), EC 2.7.8.8
   CDP-1,2-didodecanoylglycerol + L-Serine → CMP + H+ + Phosphatidylserine (didodecanoyl, n-C12:0)  (cytosol)
   Genes: WP_002999482.1

11. Phosphatidylserine decarboxylase (n-C12:0), EC 4.1.1.65
   H+ + Phosphatidylserine (didodecanoyl, n-C12:0) → CO2 + Phosphatidylethanolamine (didodecanoyl, n-C12:0)  (cytosol)
   Genes: I6J01_RS07540 [WP_003000294_1]

12. Acyl-(acyl carrier protein):phosphate acyltransferase (C14:0)
   H+ + Myristoyl-ACP (n-C14:0ACP) + Phosphate → Acyl carrier protein + Tetradecanoyl-phosphate (n-C14:0)  (cytosol)
   Genes: plsX [WP_002992759_1]

13. Acyl-phosphate:glycerol-3-phosphate acyltransferase (C14:0)
   Glycerol 3-phosphate + Tetradecanoyl-phosphate (n-C14:0) → 1-tetradecanoyl-sn-glycerol 3-phosphate + H+ + Phosphate  (cytosol)
   Genes: plsY [WP_003001465_1]

14. 1-tetradecanoyl-sn-glycerol 3-phosphate O-acyltransferase (n-C14:0), EC 2.3.1.51
   1-tetradecanoyl-sn-glycerol 3-phosphate + Myristoyl-ACP (n-C14:0ACP) → Acyl carrier protein + 1,2-ditetradecanoyl-sn-glycerol 3-phosphate  (cytosol)
   Genes: I6J01_RS11995 [WP_002996700_1]

15. CDP-diacylglycerol synthetase (n-C14:0), EC 2.7.7.41
   CTP + H+ + 1,2-ditetradecanoyl-sn-glycerol 3-phosphate → CDP-1,2-ditetradecanoylglycerol + Diphosphate  (cytosol)
   Genes: WP_002998349.1 or I6J01_RS04995 [WP_003000404_1]

16. Phosphatidylglycerol synthase (n-C14:0)
   CDP-1,2-ditetradecanoylglycerol + Glycerol 3-phosphate → CMP + H+ + Phosphatidylglycerophosphate (ditetradecanoyl, n-C14:0)  (cytosol)
   Genes: I6J01_RS00545 [WP_002994070_1] or I6J01_RS08490 [WP_002998350_1]

17. Phosphatidylglycerol phosphate phosphatase (n-C14:0)
   H2O + Phosphatidylglycerophosphate (ditetradecanoyl, n-C14:0) → Phosphatidylglycerol (ditetradecanoyl, n-C14:0) + Phosphate  (cytosol)

18. Phosphatidylserine syntase (n-C14:0)
   CDP-1,2-ditetradecanoylglycerol + L-Serine → CMP + H+ + Phosphatidylserine (ditetradecanoyl, n-C14:0)  (cytosol)
   Genes: WP_002999482.1

19. Phosphatidylserine decarboxylase (n-C14:0)
   H+ + Phosphatidylserine (ditetradecanoyl, n-C14:0) → CO2 + Phosphatidylethanolamine (ditetradecanoyl, n-C14:0)  (cytosol)
   Genes: I6J01_RS07540 [WP_003000294_1]

20. Acyl-(acyl carrier protein):phosphate acyltransferase (C14:1)
   H+ + Phosphate + Cis-tetradec-7-enoyl-[acyl-carrier protein] (n-C14:1) → Acyl carrier protein + Tetradecanoyl-phosphate (n-C14:1)  (cytosol)
   Genes: plsX [WP_002992759_1]

21. Acyl-phosphate:glycerol-3-phosphate acyltransferase (C14:1)
   Glycerol 3-phosphate + Tetradecanoyl-phosphate (n-C14:1) → 1-tetradec-7-enoyl-sn-glycerol 3-phosphate + H+ + Phosphate  (cytosol)
   Genes: plsY [WP_003001465_1]

22. 1-tetradec-7-enoyl-sn-glycerol 3-phosphate O-acyltransferase (n-C14:1), EC 2.3.1.51
   1-tetradec-7-enoyl-sn-glycerol 3-phosphate + Cis-tetradec-7-enoyl-[acyl-carrier protein] (n-C14:1) → Acyl carrier protein + 1,2-ditetradec-7-enoyl-sn-glycerol 3-phosphate  (cytosol)

23. CDP-diacylglycerol synthetase (n-C14:1), EC 2.7.7.41
   CTP + H+ + 1,2-ditetradec-7-enoyl-sn-glycerol 3-phosphate → CDP-1,2-ditetradec-7-enoylglycerol + Diphosphate  (cytosol)
   Genes: WP_002998349.1

24. Phosphatidylglycerol synthase (n-C14:1)
   CDP-1,2-ditetradec-7-enoylglycerol + Glycerol 3-phosphate → CMP + H+ + Phosphatidylglycerophosphate (ditetradec-7-enoyl, n-C14:1)  (cytosol)
   Genes: I6J01_RS00545 [WP_002994070_1] or I6J01_RS08490 [WP_002998350_1]

25. Phosphatidylglycerol phosphate phosphatase (n-C14:1)
   H2O + Phosphatidylglycerophosphate (ditetradec-7-enoyl, n-C14:1) → Phosphatidylglycerol (ditetradec-7-enoyl, n-C14:1) + Phosphate  (cytosol)

26. Phosphatidylserine syntase (n-C14:1)
   CDP-1,2-ditetradec-7-enoylglycerol + L-Serine → CMP + H+ + Phosphatidylserine (ditetradec-7-enoyl, n-C14:1)  (cytosol)

27. Phosphatidylserine decarboxylase (n-C14:1)
   H+ + Phosphatidylserine (ditetradec-7-enoyl, n-C14:1) → CO2 + Phosphatidylethanolamine (ditetradec-7-enoyl, n-C14:1)  (cytosol)
   Genes: I6J01_RS07540 [WP_003000294_1]

28. Acyl-(acyl carrier protein):phosphate acyltransferase (C16:0)
   H+ + Palmitoyl-ACP (n-C16:0ACP) + Phosphate → Acyl carrier protein + Hexadecanoyl-phosphate (n-C16:0)  (cytosol)
   Genes: plsX [WP_002992759_1]

29. Acyl-phosphate:glycerol-3-phosphate acyltransferase (C16:0)
   Glycerol 3-phosphate + Hexadecanoyl-phosphate (n-C16:0) → 1-hexadecanoyl-sn-glycerol 3-phosphate + H+ + Phosphate  (cytosol)
   Genes: plsY [WP_003001465_1]

30. 1-hexadecanoyl-sn-glycerol 3-phosphate O-acyltransferase (n-C16:0), EC 2.3.1.51
   1-hexadecanoyl-sn-glycerol 3-phosphate + Palmitoyl-ACP (n-C16:0ACP) → Acyl carrier protein + 1,2-dihexadecanoyl-sn-glycerol 3-phosphate  (cytosol)
   Genes: I6J01_RS11995 [WP_002996700_1] or I6J01_RS10640 [WP_002997405_1]

31. CDP-diacylglycerol synthetase (n-C16:0), EC 2.7.7.41
   CTP + H+ + 1,2-dihexadecanoyl-sn-glycerol 3-phosphate → CDP-1,2-dihexadecanoylglycerol + Diphosphate  (cytosol)
   Genes: WP_002998349.1 or I6J01_RS04995 [WP_003000404_1]

32. Phosphatidylglycerol synthase (n-C16:0), EC 2.7.8.5
   CDP-1,2-dihexadecanoylglycerol + Glycerol 3-phosphate → CMP + H+ + Phosphatidylglycerophosphate (dihexadecanoyl, n-C16:0)  (cytosol)
   Genes: I6J01_RS00545 [WP_002994070_1] or I6J01_RS08490 [WP_002998350_1]

33. Phosphatidylglycerol phosphate phosphatase (n-C16:0), EC 3.1.3.27
   H2O + Phosphatidylglycerophosphate (dihexadecanoyl, n-C16:0) → Phosphatidylglycerol (dihexadecanoyl, n-C16:0) + Phosphate  (cytosol)

34. Phosphatidylserine syntase (n-C16:0), EC 2.7.8.8
   CDP-1,2-dihexadecanoylglycerol + L-Serine → CMP + H+ + Phosphatidylserine (dihexadecanoyl, n-C16:0)  (cytosol)
   Genes: WP_002999482.1

35. Phosphatidylserine decarboxylase (n-C16:0), EC 4.1.1.65
   H+ + Phosphatidylserine (dihexadecanoyl, n-C16:0) → CO2 + Phosphatidylethanolamine (dihexadecanoyl, n-C16:0)  (cytosol)
   Genes: I6J01_RS07540 [WP_003000294_1]

36. Acyl-(acyl carrier protein):phosphate acyltransferase (C16:1)
   H+ + Cis-hexadec-9-enoyl-[acyl-carrier protein] (n-C16:1) + Phosphate → Acyl carrier protein + Hexadecanoyl-phosphate (n-C16:1)  (cytosol)
   Genes: plsX [WP_002992759_1]

37. Acyl-phosphate:glycerol-3-phosphate acyltransferase (C16:1)
   Glycerol 3-phosphate + Hexadecanoyl-phosphate (n-C16:1) → 1-hexadec-9-enoyl-sn-glycerol 3-phosphate + H+ + Phosphate  (cytosol)
   Genes: plsY [WP_003001465_1]

38. 1-hexadec-7-enoyl-sn-glycerol 3-phosphate O-acyltransferase (n-C16:1), EC 2.3.1.51
   1-hexadec-9-enoyl-sn-glycerol 3-phosphate + Cis-hexadec-9-enoyl-[acyl-carrier protein] (n-C16:1) → Acyl carrier protein + 1,2-dihexadec-9-enoyl-sn-glycerol 3-phosphate  (cytosol)
   Genes: I6J01_RS11995 [WP_002996700_1]

39. CDP-diacylglycerol synthetase (n-C16:1), EC 2.7.7.41
   CTP + H+ + 1,2-dihexadec-9-enoyl-sn-glycerol 3-phosphate → CDP-1,2-dihexadec-9-enoylglycerol + Diphosphate  (cytosol)
   Genes: WP_002998349.1 or I6J01_RS04995 [WP_003000404_1]

40. Phosphatidylglycerol synthase (n-C16:1), EC 2.7.8.5
   CDP-1,2-dihexadec-9-enoylglycerol + Glycerol 3-phosphate → CMP + H+ + Phosphatidylglycerophosphate (dihexadec-9-enoyl, n-C16:1)  (cytosol)
   Genes: I6J01_RS00545 [WP_002994070_1] or I6J01_RS08490 [WP_002998350_1]

41. Phosphatidylserine syntase (n-C16:1), EC 2.7.8.8
   CDP-1,2-dihexadec-9-enoylglycerol + L-Serine → CMP + H+ + Phosphatidylserine (dihexadec-9-enoyl, n-C16:1)  (cytosol)
   Genes: WP_002999482.1

42. Phosphatidylserine decarboxylase (n-C16:1), EC 4.1.1.65
   H+ + Phosphatidylserine (dihexadec-9-enoyl, n-C16:1) → CO2 + Phosphatidylethanolamine (dihexadec-9enoyl, n-C16:1)  (cytosol)
   Genes: I6J01_RS07540 [WP_003000294_1]

43. Acyl-(acyl carrier protein):phosphate acyltransferase (C18:0)
   H+ + Octadecanoyl-ACP (n-C18:0ACP) + Phosphate → Acyl carrier protein + Octadecanoyl-phosphate (n-C18:0)  (cytosol)
   Genes: plsX [WP_002992759_1]

44. Acyl-phosphate:glycerol-3-phosphate acyltransferase (C18:0)
   Glycerol 3-phosphate + Octadecanoyl-phosphate (n-C18:0) → 1-octadecanoyl-sn-glycerol 3-phosphate + H+ + Phosphate  (cytosol)
   Genes: plsY [WP_003001465_1]

45. 1-octadecanoyl-sn-glycerol 3-phosphate O-acyltransferase (n-C18:0), EC 2.3.1.51
   1-octadecanoyl-sn-glycerol 3-phosphate + Octadecanoyl-ACP (n-C18:0ACP) → Acyl carrier protein + 1,2-dioctadecanoyl-sn-glycerol 3-phosphate  (cytosol)
   Genes: I6J01_RS11995 [WP_002996700_1]

46. CDP-diacylglycerol synthetase (n-C18:0), EC 2.7.7.41
   CTP + H+ + 1,2-dioctadecanoyl-sn-glycerol 3-phosphate → CDP-1,2-dioctadecanoylglycerol + Diphosphate  (cytosol)
   Genes: WP_002998349.1 or I6J01_RS04995 [WP_003000404_1]

47. Phosphatidylglycerol synthase (n-C18:0), EC 2.7.8.5
   CDP-1,2-dioctadecanoylglycerol + Glycerol 3-phosphate → CMP + H+ + Phosphatidylglycerophosphate (dioctadecanoyl, n-C18:0)  (cytosol)
   Genes: I6J01_RS00545 [WP_002994070_1] or I6J01_RS08490 [WP_002998350_1]

48. Phosphatidylserine syntase (n-C18:0), EC 2.7.8.8
   CDP-1,2-dioctadecanoylglycerol + L-Serine → CMP + H+ + Phosphatidylserine (dioctadecanoyl, n-C18:0)  (cytosol)
   Genes: WP_002999482.1

49. Phosphatidylserine decarboxylase (n-C18:0), EC 4.1.1.65
   H+ + Phosphatidylserine (dioctadecanoyl, n-C18:0) → CO2 + Phosphatidylethanolamine (dioctadecanoyl, n-C18:0)  (cytosol)
   Genes: I6J01_RS07540 [WP_003000294_1]

50. Acyl-(acyl carrier protein):phosphate acyltransferase (C18:1)
   H+ + Cis-octadec-11-enoyl-[acyl-carrier protein] (n-C18:1) + Phosphate → Acyl carrier protein + Octadecanoyl-phosphate (n-C18:1)  (cytosol)
   Genes: plsX [WP_002992759_1]

51. Acyl-phosphate:glycerol-3-phosphate acyltransferase (C18:1)
   Glycerol 3-phosphate + Octadecanoyl-phosphate (n-C18:1) → 1-octadec-11-enoyl-sn-glycerol 3-phosphate + H+ + Phosphate  (cytosol)
   Genes: plsY [WP_003001465_1]

52. 1-octadec-7-enoyl-sn-glycerol 3-phosphate O-acyltransferase (n-C18:1), EC 2.3.1.51
   1-octadec-11-enoyl-sn-glycerol 3-phosphate + Cis-octadec-11-enoyl-[acyl-carrier protein] (n-C18:1) → Acyl carrier protein + 1,2-dioctadec-11-enoyl-sn-glycerol 3-phosphate  (cytosol)
   Genes: I6J01_RS11995 [WP_002996700_1]

53. CDP-diacylglycerol synthetase (n-C18:1), EC 2.7.7.41
   CTP + H+ + 1,2-dioctadec-11-enoyl-sn-glycerol 3-phosphate → CDP-1,2-dioctadec-11-enoylglycerol + Diphosphate  (cytosol)
   Genes: WP_002998349.1 or I6J01_RS04995 [WP_003000404_1]

54. Phosphatidylglycerol synthase (n-C18:1), EC 2.7.8.5
   CDP-1,2-dioctadec-11-enoylglycerol + Glycerol 3-phosphate → CMP + H+ + Phosphatidylglycerophosphate (dioctadec-11-enoyl, n-C18:1)  (cytosol)
   Genes: I6J01_RS00545 [WP_002994070_1] or I6J01_RS08490 [WP_002998350_1]

55. Phosphatidylserine syntase (n-C18:1), EC 2.7.8.8
   CDP-1,2-dioctadec-11-enoylglycerol + L-Serine → CMP + H+ + Phosphatidylserine (dioctadec-11-enoyl, n-C18:1)  (cytosol)
   Genes: WP_002999482.1

56. Phosphatidylserine decarboxylase (n-C18:1), EC 4.1.1.65
   H+ + Phosphatidylserine (dioctadec-11-enoyl, n-C18:1) → CO2 + Phosphatidylethanolamine (dioctadec-11-enoyl, n-C18:1)  (cytosol)
   Genes: I6J01_RS07540 [WP_003000294_1]

57. Aldose reductase (acetol)
   Acetol + H+ + NADH → (R)-Propane-1,2-diol + NAD+  (cytosol)

58. Diacylglycerol kinase (n-C14:1)
   1,2-Diacyl-sn-glycerol (ditetradec-7-enoyl, n-C14:1) + ATP → ADP + H+ + 1,2-ditetradec-7-enoyl-sn-glycerol 3-phosphate  (cytosol)

59. Diacylglycerol kinase (n-C16:1)
   1,2-Diacyl-sn-glycerol (dihexadec-9-enoyl, n-C16:1) + ATP → ADP + H+ + 1,2-dihexadec-9-enoyl-sn-glycerol 3-phosphate  (cytosol)

60. Diacylglycerol kinase (n-C18:0)
   1,2-Diacyl-sn-glycerol (dioctadecanoyl, n-C18:0) + ATP → ADP + H+ + 1,2-dioctadecanoyl-sn-glycerol 3-phosphate  (cytosol)

61. Diacylglycerol kinase (n-C18:1)
   1,2-Diacyl-sn-glycerol (dioctadec-11-enoyl, n-C18:1) + ATP → ADP + H+ + 1,2-dioctadec-11-enoyl-sn-glycerol 3-phosphate  (cytosol)

62. Glycerophosphodiester phosphodiesterase (Glycerophosphoglycerol), EC 3.1.4.46
   Glycerophosphoglycerol + H2O → Glycerol + Glycerol 3-phosphate + H+  (cytosol)
   Genes: I6J01_RS04835 [WP_002992627_1] or WP_002995755.1 or I6J01_RS06390 [WP_002999706_1]

63. Glycerol-3-phosphate acyltransferase (C12:0), EC 2.3.1.15
   Dodecanoyl-ACP (n-C12:0ACP) + Glycerol 3-phosphate → 1-dodecanoyl-sn-glycerol 3-phosphate + Acyl carrier protein  (cytosol)
   Genes: plsX [WP_002992759_1]

64. Glycerol-3-phosphate acyltransferase (C14:0), EC 2.3.1.15
   Glycerol 3-phosphate + Myristoyl-ACP (n-C14:0ACP) → 1-tetradecanoyl-sn-glycerol 3-phosphate + Acyl carrier protein  (cytosol)
   Genes: plsX [WP_002992759_1]

65. Glycerol-3-phosphate acyltransferase (C16:0), EC 2.3.1.15
   Glycerol 3-phosphate + Palmitoyl-ACP (n-C16:0ACP) → 1-hexadecanoyl-sn-glycerol 3-phosphate + Acyl carrier protein  (cytosol)
   Genes: plsX [WP_002992759_1] or plsY [WP_003001465_1]

66. Glycerol-3-phosphate acyltransferase (C16:1), EC 2.3.1.15
   Glycerol 3-phosphate + Cis-hexadec-9-enoyl-[acyl-carrier protein] (n-C16:1) → 1-hexadec-9-enoyl-sn-glycerol 3-phosphate + Acyl carrier protein  (cytosol)
   Genes: plsX [WP_002992759_1] or plsY [WP_003001465_1]

67. Glycerol-3-phosphate acyltransferase (C18:0), EC 2.3.1.15
   Glycerol 3-phosphate + Octadecanoyl-ACP (n-C18:0ACP) → 1-octadecanoyl-sn-glycerol 3-phosphate + Acyl carrier protein  (cytosol)
   Genes: plsX [WP_002992759_1] or plsY [WP_003001465_1]

68. Glycerol-3-phosphate acyltransferase (C18:1), EC 2.3.1.15
   Glycerol 3-phosphate + Cis-octadec-11-enoyl-[acyl-carrier protein] (n-C18:1) → 1-octadec-11-enoyl-sn-glycerol 3-phosphate + Acyl carrier protein  (cytosol)
   Genes: plsX [WP_002992759_1] or plsY [WP_003001465_1]

69. Glycerol-3-phosphate dehydrogenase (NAD), EC 1.1.1.94
   Glycerol 3-phosphate + NAD+ ⇌ Dihydroxyacetone phosphate + H+ + NADH  (cytosol)
   Genes: I6J01_RS19505 [WP_002995052_1]

70. Phosphatidate phosphatase (periplasmic, n-C16:1)
   H2O + 1,2-dihexadec-9-enoyl-sn-glycerol 3-phosphate → 1,2-Diacyl-sn-glycerol (dihexadec-9-enoyl, n-C16:1) + Phosphate  (periplasm)

71. Phosphatidate phosphatase (periplasmic, n-C18:0)
   H2O + 1,2-dioctadecanoyl-sn-glycerol 3-phosphate → 1,2-Diacyl-sn-glycerol (dioctadecanoyl, n-C18:0) + Phosphate  (periplasm)

72. Phosphatidate phosphatase (periplasmic, n-C18:1)
   H2O + 1,2-dioctadec-11-enoyl-sn-glycerol 3-phosphate → 1,2-Diacyl-sn-glycerol (dioctadec-11-enoyl, n-C18:1) + Phosphate  (periplasm)

73. Phosphatidylglycerol phosphate phosphatase (periplasm, n-C14:0), EC 3.1.3.27
   H2O + Phosphatidylglycerophosphate (didodecanoyl, n-C12:0) → Phosphatidylglycerol (didodecanoyl, n-C12:0) + Phosphate  (periplasm)

74. Phospholipase A2 (phosphatidylglycerol, n-C12:0) (periplasm)
   H2O + Phosphatidylglycerol (didodecanoyl, n-C12:0) → 1-Acyl-sn-glycero-3-phosphoglycerol (n-C12:0) + Dodecanoate (n-C12:0) + H+  (periplasm)

75. Lysophospholipase L1 (2-acylglycerophosphoglycerol, n-C12:0) (periplasm)
   1-Acyl-sn-glycero-3-phosphoglycerol (n-C12:0) + H2O → Dodecanoate (n-C12:0) + Glycerophosphoglycerol + H+  (periplasm)
   Genes: I6J01_RS02375 [WP_002993419_1]

76. Phosphatidylglycerol phosphate phosphatase (periplasm, n-C14:0)
   H2O + Phosphatidylglycerophosphate (ditetradecanoyl, n-C14:0) → Phosphatidylglycerol (ditetradecanoyl, n-C14:0) + Phosphate  (periplasm)

77. Phospholipase A2 (phosphatidylglycerol, n-C14:0) (periplasm)
   H2O + Phosphatidylglycerol (ditetradecanoyl, n-C14:0) → 1-Acyl-sn-glycero-3-phosphoglycerol (n-C14:0) + H+ + Tetradecanoate (n-C14:0)  (periplasm)

78. Lysophospholipase L1 (2-acylglycerophosphoglycerol, n-C14:0) (periplasm)
   1-Acyl-sn-glycero-3-phosphoglycerol (n-C14:0) + H2O → Glycerophosphoglycerol + H+ + Tetradecanoate (n-C14:0)  (periplasm)
   Genes: I6J01_RS02375 [WP_002993419_1]

79. Phosphatidylglycerol phosphate phosphatase (periplasm, n-C14:1)
   H2O + Phosphatidylglycerophosphate (ditetradec-7-enoyl, n-C14:1) → Phosphatidylglycerol (ditetradec-7-enoyl, n-C14:1) + Phosphate  (periplasm)

80. Cardiolipin synthase (periplasmic, n-C14:1)
   2 Phosphatidylglycerol (ditetradec-7-enoyl, n-C14:1) ⇌ Cardiolipin (tetratetradec-7-enoyl, n-C14:1) + Glycerol  (periplasm)

81. Cardiolipin hydrolase (periplasm, n-C14:1)
   Cardiolipin (tetratetradec-7-enoyl, n-C14:1) + H2O → H+ + 1,2-ditetradec-7-enoyl-sn-glycerol 3-phosphate + Phosphatidylglycerol (ditetradec-7-enoyl, n-C14:1)  (periplasm)

82. Phosphatidate phosphatase (periplasmic, n-C14:1)
   H2O + 1,2-ditetradec-7-enoyl-sn-glycerol 3-phosphate → 1,2-Diacyl-sn-glycerol (ditetradec-7-enoyl, n-C14:1) + Phosphate  (periplasm)

83. Phospholipase A2 (phosphatidate, n-C14:1) (periplasm), EC 3.1.1.4
   H2O + 1,2-ditetradec-7-enoyl-sn-glycerol 3-phosphate → 1-tetradec-7-enoyl-sn-glycerol 3-phosphate + H+ + Tetradecenoate (n-C14:1)  (periplasm)

84. Lysophospholipase L1 (2-acylglycerophosphotidate, n-C14:1) (periplasm), EC 3.1.1.5
   1-tetradec-7-enoyl-sn-glycerol 3-phosphate + H2O → Glycerol 3-phosphate + H+ + Tetradecenoate (n-C14:1)  (periplasm)
   Genes: I6J01_RS02375 [WP_002993419_1]

85. Phospholipase A2 (phosphatidylglycerol, n-C14:1) (periplasm)
   H2O + Phosphatidylglycerol (ditetradec-7-enoyl, n-C14:1) → 1-Acyl-sn-glycero-3-phosphoglycerol (n-C14:1) + H+ + Tetradecenoate (n-C14:1)  (periplasm)

86. Lysophospholipase L1 (2-acylglycerophosphoglycerol, n-C14:1) (periplasm)
   1-Acyl-sn-glycero-3-phosphoglycerol (n-C14:1) + H2O → Glycerophosphoglycerol + H+ + Tetradecenoate (n-C14:1)  (periplasm)
   Genes: I6J01_RS02375 [WP_002993419_1]

87. Phosphatidylglycerol phosphate phosphatase (periplasm, n-C16:0), EC 3.1.3.27
   H2O + Phosphatidylglycerophosphate (dihexadecanoyl, n-C16:0) → Phosphatidylglycerol (dihexadecanoyl, n-C16:0) + Phosphate  (periplasm)

88. Phospholipase A2 (phosphatidylglycerol, n-C16:0) (periplasm)
   H2O + Phosphatidylglycerol (dihexadecanoyl, n-C16:0) → 1-Acyl-sn-glycero-3-phosphoglycerol (n-C16:0) + H+ + Hexadecanoate (n-C16:0)  (periplasm)

89. Lysophospholipase L1 (2-acylglycerophosphoglycerol, n-C16:0) (periplasm)
   1-Acyl-sn-glycero-3-phosphoglycerol (n-C16:0) + H2O → Glycerophosphoglycerol + H+ + Hexadecanoate (n-C16:0)  (periplasm)
   Genes: I6J01_RS02375 [WP_002993419_1]

90. Phosphatidylglycerol phosphate phosphatase (periplasm, n-C16:1), EC 3.1.3.27
   H2O + Phosphatidylglycerophosphate (dihexadec-9-enoyl, n-C16:1) → Phosphatidylglycerol (dihexadec-9-enoyl, n-C16:1) + Phosphate  (periplasm)

91. Phospholipase A1 (phosphatidylglycerol, n-C16:1) (periplasm)
   H2O + Phosphatidylglycerol (dihexadec-9-enoyl, n-C16:1) → 2-Acyl-sn-glycero-3-phosphoglycerol (n-C16:1) + H+ + Hexadecenoate (n-C16:1)  (periplasm)

92. Phospholipase A2 (phosphatidylglycerol, n-C16:1) (periplasm)
   H2O + Phosphatidylglycerol (dihexadec-9-enoyl, n-C16:1) → 1-Acyl-sn-glycero-3-phosphoglycerol (n-C16:1) + H+ + Hexadecenoate (n-C16:1)  (periplasm)

93. Lysophospholipase L1 (2-acylglycerophosphoglycerol, n-C16:1) (periplasm)
   1-Acyl-sn-glycero-3-phosphoglycerol (n-C16:1) + H2O → Glycerophosphoglycerol + H+ + Hexadecenoate (n-C16:1)  (periplasm)
   Genes: I6J01_RS02375 [WP_002993419_1]

94. Phosphatidylglycerol phosphate phosphatase (periplasm, n-C18:0), EC 3.1.3.27
   H2O + Phosphatidylglycerophosphate (dioctadecanoyl, n-C18:0) → Phosphatidylglycerol (dioctadecanoyl, n-C18:0) + Phosphate  (periplasm)

95. Phospholipase A1 (phosphatidylglycerol, n-C18:0) (periplasm)
   H2O + Phosphatidylglycerol (dioctadecanoyl, n-C18:0) → 2-Acyl-sn-glycero-3-phosphoglycerol (n-C18:0) + H+ + Octadecanoate (n-C18:0)  (periplasm)

96. Phospholipase A2 (phosphatidylglycerol, n-C18:0) (periplasm)
   H2O + Phosphatidylglycerol (dioctadecanoyl, n-C18:0) → 1-Acyl-sn-glycero-3-phosphoglycerol (n-C18:0) + H+ + Octadecanoate (n-C18:0)  (periplasm)

97. Lysophospholipase L1 (2-acylglycerophosphoglycerol, n-C18:0) (periplasm)
   1-Acyl-sn-glycero-3-phosphoglycerol (n-C18:0) + H2O → Glycerophosphoglycerol + H+ + Octadecanoate (n-C18:0)  (periplasm)
   Genes: I6J01_RS02375 [WP_002993419_1]

98. Phosphatidylglycerol phosphate phosphatase (periplasm, n-C18:1), EC 3.1.3.27
   H2O + Phosphatidylglycerophosphate (dioctadec-11-enoyl, n-C18:1) → Phosphatidylglycerol (dioctadec-11-enoyl, n-C18:1) + Phosphate  (periplasm)

99. Phospholipase A1 (phosphatidylglycerol, n-C18:1) (periplasm)
   H2O + Phosphatidylglycerol (dioctadec-11-enoyl, n-C18:1) → 2-Acyl-sn-glycero-3-phosphoglycerol (n-C18:1) + H+ + Octadecenoate (n-C18:1)  (periplasm)

100. Phospholipase A2 (phosphatidylglycerol, n-C18:1) (periplasm)
   H2O + Phosphatidylglycerol (dioctadec-11-enoyl, n-C18:1) → 1-Acyl-sn-glycero-3-phosphoglycerol (n-C18:1) + H+ + Octadecenoate (n-C18:1)  (periplasm)

101. Lysophospholipase L1 (2-acylglycerophosphoglycerol, n-C18:1) (periplasm)
   1-Acyl-sn-glycero-3-phosphoglycerol (n-C18:1) + H2O → Glycerophosphoglycerol + H+ + Octadecenoate (n-C18:1)  (periplasm)
   Genes: I6J01_RS02375 [WP_002993419_1]

102. Phospholipase A2 (phosphatidate, n-C12:0) (periplasm), EC 3.1.1.4
   H2O + 1,2-didodecanoyl-sn-glycerol 3-phosphate → 1-dodecanoyl-sn-glycerol 3-phosphate + Dodecanoate (n-C12:0) + H+  (periplasm)

103. Lysophospholipase L1 (2-acylglycerophosphotidate, n-C12:0) (periplasm), EC 3.1.1.5
   1-dodecanoyl-sn-glycerol 3-phosphate + H2O → Dodecanoate (n-C12:0) + Glycerol 3-phosphate + H+  (periplasm)
   Genes: I6J01_RS02375 [WP_002993419_1]

104. Phospholipase A2 (phosphatidate, n-C14:0) (periplasm), EC 3.1.1.4
   H2O + 1,2-ditetradecanoyl-sn-glycerol 3-phosphate → 1-tetradecanoyl-sn-glycerol 3-phosphate + H+ + Tetradecanoate (n-C14:0)  (periplasm)

105. Lysophospholipase L1 (2-acylglycerophosphotidate, n-C14:0) (periplasm), EC 3.1.1.5
   1-tetradecanoyl-sn-glycerol 3-phosphate + H2O → Glycerol 3-phosphate + H+ + Tetradecanoate (n-C14:0)  (periplasm)
   Genes: I6J01_RS02375 [WP_002993419_1]

106. Phospholipase A2 (phosphatidate, n-C16:0) (periplasm), EC 3.1.1.4
   H2O + 1,2-dihexadecanoyl-sn-glycerol 3-phosphate → 1-hexadecanoyl-sn-glycerol 3-phosphate + H+ + Hexadecanoate (n-C16:0)  (periplasm)

107. Lysophospholipase L1 (2-acylglycerophosphotidate, n-C16:0) (periplasm), EC 3.1.1.5
   1-hexadecanoyl-sn-glycerol 3-phosphate + H2O → Glycerol 3-phosphate + H+ + Hexadecanoate (n-C16:0)  (periplasm)
   Genes: I6J01_RS02375 [WP_002993419_1]

108. Phospholipase A2 (phosphatidylethanolamine, n-C12:0) (periplasm)
   H2O + Phosphatidylethanolamine (didodecanoyl, n-C12:0) → 1-Acyl-sn-glycero-3-phosphoethanolamine (n-C12:0) + Dodecanoate (n-C12:0) + H+  (periplasm)

109. Lysophospholipase L1 (2-acylglycerophosphoethanolamine, n-C12:0) (periplasm)
   1-Acyl-sn-glycero-3-phosphoethanolamine (n-C12:0) + H2O → Dodecanoate (n-C12:0) + Sn-Glycero-3-phosphoethanolamine + H+  (periplasm)
   Genes: I6J01_RS02375 [WP_002993419_1]

110. Phospholipase A2 (phosphatidylethanolamine, n-C14:0) (periplasm)
   H2O + Phosphatidylethanolamine (ditetradecanoyl, n-C14:0) → 1-Acyl-sn-glycero-3-phosphoethanolamine (n-C14:0) + H+ + Tetradecanoate (n-C14:0)  (periplasm)

111. Lysophospholipase L1 (2-acylglycerophosphoethanolamine, n-C14:0) (periplasm)
   1-Acyl-sn-glycero-3-phosphoethanolamine (n-C14:0) + H2O → Sn-Glycero-3-phosphoethanolamine + H+ + Tetradecanoate (n-C14:0)  (periplasm)
   Genes: I6J01_RS02375 [WP_002993419_1]

112. Phospholipase A2 (phosphatidylethanolamine, n-C14:1) (periplasm)
   H2O + Phosphatidylethanolamine (ditetradec-7-enoyl, n-C14:1) → 1-Acyl-sn-glycero-3-phosphoethanolamine (n-C14:1) + H+ + Tetradecenoate (n-C14:1)  (periplasm)

113. Lysophospholipase L1 (2-acylglycerophosphoethanolamine, n-C14:1) (periplasm)
   1-Acyl-sn-glycero-3-phosphoethanolamine (n-C14:1) + H2O → Sn-Glycero-3-phosphoethanolamine + H+ + Tetradecenoate (n-C14:1)  (periplasm)
   Genes: I6J01_RS02375 [WP_002993419_1]

114. Phospholipase A2 (phosphatidylethanolamine, n-C16:0) (periplasm)
   H2O + Phosphatidylethanolamine (dihexadecanoyl, n-C16:0) → 1-Acyl-sn-glycero-3-phosphoethanolamine (n-C16:0) + H+ + Hexadecanoate (n-C16:0)  (periplasm)

115. Lysophospholipase L1 (2-acylglycerophosphoethanolamine, n-C16:0) (periplasm)
   1-Acyl-sn-glycero-3-phosphoethanolamine (n-C16:0) + H2O → Sn-Glycero-3-phosphoethanolamine + H+ + Hexadecanoate (n-C16:0)  (periplasm)
   Genes: I6J01_RS02375 [WP_002993419_1]

116. Phospholipase A2 (phosphatidylethanolamine, n-C16:1) (periplasm)
   H2O + Phosphatidylethanolamine (dihexadec-9enoyl, n-C16:1) → 1-Acyl-sn-glycero-3-phosphoethanolamine (n-C16:1) + H+ + Hexadecenoate (n-C16:1)  (periplasm)

117. Lysophospholipase L1 (2-acylglycerophosphoethanolamine, n-C16:1) (periplasm)
   1-Acyl-sn-glycero-3-phosphoethanolamine (n-C16:1) + H2O → Sn-Glycero-3-phosphoethanolamine + H+ + Hexadecenoate (n-C16:1)  (periplasm)
   Genes: I6J01_RS02375 [WP_002993419_1]

118. Phospholipase A2 (phosphatidylethanolamine, n-C18:0) (periplasm)
   H2O + Phosphatidylethanolamine (dioctadecanoyl, n-C18:0) → 1-Acyl-sn-glycero-3-phosphoethanolamine (n-C18:0) + H+ + Octadecanoate (n-C18:0)  (periplasm)

119. Lysophospholipase L1 (2-acylglycerophosphoethanolamine, n-C18:0) (periplasm)
   1-Acyl-sn-glycero-3-phosphoethanolamine (n-C18:0) + H2O → Sn-Glycero-3-phosphoethanolamine + H+ + Octadecanoate (n-C18:0)  (periplasm)
   Genes: I6J01_RS02375 [WP_002993419_1]

120. Phospholipase A2 (phosphatidylethanolamine, n-C18:1) (periplasm)
   H2O + Phosphatidylethanolamine (dioctadec-11-enoyl, n-C18:1) → 1-Acyl-sn-glycero-3-phosphoethanolamine (n-C18:1) + H+ + Octadecenoate (n-C18:1)  (periplasm)

121. Lysophospholipase L1 (2-acylglycerophosphoethanolamine, n-C18:1) (periplasm)
   1-Acyl-sn-glycero-3-phosphoethanolamine (n-C18:1) + H2O → Sn-Glycero-3-phosphoethanolamine + H+ + Octadecenoate (n-C18:1)  (periplasm)
   Genes: I6J01_RS02375 [WP_002993419_1]